Organism: Calamus simplicifolius
Source: MapMan bin assignment (PLAZA 5.0)

Genes assigned to this bin (2):
- CALSI_Maker00051208
- CALSI_Maker00004823

MapMan bin: Nucleotide metabolism > purines > GMP biosynthesis > IMP dehydrogenase (IMPDH)
Identifier: 6.1.2.2
Parent bin: Nucleotide metabolism > purines > GMP biosynthesis
